Pathway: Nitrogen metabolism - Vagococcus xieshaowenii
KEGG pathway vac00910
Organism: Vagococcus xieshaowenii (Prokaryotes > Bacteria > Bacilli > Vagococcus)
Derived from the reference map by orthology, which does not show that the pathway is active here.
Only part of this genome's gene assignments is listed here.
Class: Metabolism > Energy metabolism

The biological process of the nitrogen cycle is a complex interplay among different microorganisms catalyzing different reactions, where nitrogen is found in various oxidation states ranging from +5 in nitrate to -3 in ammonia. The core nitrogen cycle involves four reduction pathways and two oxidation pathways. Nitrogen fixation is the process of reducing atmospheric molecular nitrogen to ammonia, a biologically useful reduced form incorporated into amino acids and other vital compounds. The ability of fixing atmospheric nitrogen by the nitrogenase enzyme complex is present in restricted prokaryotes (diazotrophs). The other reduction pathways are assimilatory nitrate reduction and dissimilatory nitrate reduction both for conversion to ammonia, and denitrification. Denitrification is a respiration in which nitrate or nitrite is reduced as a terminal electron acceptor under low oxygen or anoxic conditions, producing gaseous nitrogen compounds (N2, NO and N2O) to the atmosphere. The two oxidation pathways are nitrification and anaerobic ammonium oxidation (anammox). Nitrification is the oxidation of ammonia (NH3) with oxygen into nitrite followed by the oxidation of nitrite into nitrate. The first step is performed by ammonia-oxidizing microorganisms (e.g., Nitrosomonas and Nitrosococcus) and the second step by nitrite-oxidizing microorganisms (e.g., Nitrobacter). Anammox is a biochemical process of oxidizing ammonium (NH4+) into dinitrogen gas (N2) using nitrite as an electron acceptor. It occurs in the anammoxosome, a membrane bound compartment inside the cytoplasm, of anammox bacteria (e.g., Planctomycetes).

Reactions
Carbamoyl phosphate => Carbamate. ATP + Carbamate <=> ADP + Carbamoyl phosphate (R01395, EC 2.7.2.2). Catalysed by carbamate kinase: arcC (E4Z98_02200).
Ammonia => L-Glutamine. ATP + L-Glutamate + Ammonia <=> ADP + Orthophosphate + L-Glutamine (R00253, EC 6.3.1.2). Catalysed by glutamine synthetase: glnA (E4Z98_03085).
CO2 => HCO3-. HCO3- + H+ <=> CO2 + H2O (R10092, EC 4.2.1.1). Catalysed by carbonic anhydrase: E4Z98_04435.
